Acetyl-CoA biosynthesis in Legionella norrlandica

Class: Metabolic intermediate biosynthesis. Proteins placed by automatic annotation (unreviewed entries).

Sub-pathway: acetyl-CoA from acetate
Step 1 of 2: acetate kinase (EC 2.7.2.1). Genes: ackA (EP47_11080, A0A0A2SS26)
  acetate + ATP = acetyl phosphate + ADP [RHEA:11352]
